A KEGG organism pathway
Organism: Paramacrobiotus metropolitanus (Eukaryotes > Animals > other Ecdysozoa > Tardigrades)
The steps and any description are KEGG's general ones. This genome's genes are matched to them by orthology.
Only part of this genome's gene assignments is listed here.

[Interactions and regulation (reference wiring, genes placed by orthology)]
ADP activates 129589965 [STK11].
129589965 [STK11] activates 129591166 [PRKAA]/129601295 [PRKAB]/129598419 [PRKAG] by phosphorylation.
AMP activates 129589965 [STK11].
129594833 [HOMER] indirectly activates 129589336 [PIK3CA_B_D]/129591294 [PIK3R1_2_3].
129589336 [PIK3CA_B_D]/129591294 [PIK3R1_2_3] activates Phosphatidylinositol-3,4,5-trisphosphate.
Phosphatidylinositol-3,4,5-trisphosphate activates 129580807 [PDPK1].
129580807 [PDPK1] activates 129587493 [SGK3] by phosphorylation.
129593940 [PTEN] inhibits Phosphatidylinositol-3,4,5-trisphosphate by dephosphorylation.
129588700 [EGFR] activates 129582543 [GRB2].
129582543 [GRB2] activates 129583208 [SOS].

[Genes]
129589336: phosphatidylinositol-4,5-bisphosphate 3-kinase catalytic subunit alpha/beta/delta [K00922; EC 2.7.1.153]
129593940: phosphatidylinositol 3,4,5-trisphosphate 3-phosphatase and dual-specificity protein phosphatase PTEN-like [K01110; EC 3.1.3.16, 3.1.3.48, 3.1.3.67]
129590605: phosphoenolpyruvate carboxykinase (GTP) [K01596; EC 4.1.1.32]
129594127: cyclin-dependent kinase 2 [K02206; EC 2.7.11.22]
129591294: phosphoinositide-3-kinase regulatory subunit alpha/beta/delta [K02649]
129583208: son of sevenless [K03099]
129581217: catalase HPII-like [K03781; EC 1.11.1.6]
129587084: catalase HPII-like [K03781; EC 1.11.1.6]
129599740: LOW QUALITY PROTEIN: catalase HPII-like [K03781; EC 1.11.1.6]
129588700: epidermal growth factor receptor [K04361; EC 2.7.10.1]
129582543: growth factor receptor-bound protein 2 [K04364]
129590857: B-Raf proto-oncogene serine/threonine-protein kinase [K04365; EC 2.7.11.1]
129594553: LOW QUALITY PROTEIN: mitogen-activated protein kinase ERK-A-like [K04371; EC 2.7.11.24]
129600149: mitogen-activated protein kinase 1-like [K04371; EC 2.7.11.24]
129593806: mitogen-activated protein kinase 8/9/10 (c-Jun N-terminal kinase) [K04440; EC 2.7.11.24]
129600977: insulin receptor [K04527; EC 2.7.10.1]
129601370: LOW QUALITY PROTEIN: superoxide dismutase [Mn] 1, mitochondrial-like [K04564; EC 1.15.1.1]
129601371: superoxide dismutase [Mn] 1, mitochondrial-like [K04564; EC 1.15.1.1]
129601633: superoxide dismutase [Mn] 1, mitochondrial-like [K04564; EC 1.15.1.1]
129590377: TGF-beta receptor type-1-like [K04674; EC 2.7.11.30]
129594883: TGF-beta receptor type-1-like [K04674; EC 2.7.11.30]
129580807: 3-phosphoinositide dependent protein kinase-1 [K06276; EC 2.7.11.1]
129591166: 5'-AMP-activated protein kinase catalytic subunit alpha-2-like isoform X1 [K07198; EC 2.7.11.31]
129601295: 5'-AMP-activated protein kinase, regulatory beta subunit [K07199]
129598419: 5'-AMP-activated protein kinase subunit gamma-1-like [K07200]
129589965: serine/threonine-protein kinase 11 [K07298; EC 2.7.11.1]
129598557: ubiquitin-like protein ATG12 isoform X1 [K08336]
129602287: gamma-aminobutyric acid receptor-associated protein-like [K08341]
129602614: gamma-aminobutyric acid receptor-associated protein-like 2 [K08341]
129597556: casein kinase 1, epsilon [K08960; EC 2.7.11.1]
129582997: F-box protein 25/32 [K10305]
129591641: LOW QUALITY PROTEIN: NAD-dependent protein deacetylase sirtuin-1-like [K11411; EC 2.3.1.286]
129581439: type I protein arginine methyltransferase [K11434; EC 2.1.1.319]
129593608: ubiquitin carboxyl-terminal hydrolase 7-like isoform X1 [K11838; EC 3.4.19.12]
129587493: serum/glucocorticoid-regulated kinase 3 [K13304; EC 2.7.11.1]
129594833: homer [K15010]

Name of this pathway: FoxO signaling pathway - Paramacrobiotus metropolitanus
KEGG pathway pmeo04068
Class: Environmental Information Processing > Signal transduction
